One subsystem of Gut microbiome atlas model msp_0148c, a genome-scale metabolic model of Veillonella infantium (metagenomic species pangenome msp_0148c): 5 reactions.
The model file names no subsystems; reactions are grouped by the subsystem or pathway that their identifiers have in BiGG, VMH, KEGG or MetaCyc, so a group may be only a fragment of its pathway.

reaction | equation | compartment | EC | gene rule | PMID
1D-myo-Inositol 3-phosphate phosphahydrolase | H2O + Inositol 3-phosphate -> Phosphate + H+ + L-Inositol | cytosol | 3.1.3.25 | - | -
dTTP:alpha-D-glucose-1-phosphate thymidylyltransferase | Glucose-1-phosphate + TTP <-> PPi + dTDPglucose | cytosol | 2.7.7.24, 2.7.7.33 | - | -
dTDPglucose 4,6-hydro-lyase | dTDPglucose -> H2O + dTDP-4-oxo-6-deoxy-D-glucose | cytosol | 4.2.1.46 | - | -
dTDP-4-dehydro-6-deoxy-D-glucose 3,5-epimerase | dTDP-4-oxo-6-deoxy-D-glucose <-> dTDP-4-oxo-L-rhamnose | cytosol | 5.1.3.13 | - | -
dTDP-6-deoxy-L-mannose:NADP+ 4-oxidoreductase | NADPH + H+ + dTDP-4-oxo-L-rhamnose -> NADP + dTDP-rhamnose | cytosol | 1.1.1.133 | - | -

Subsystem: Streptomycin biosynthesis